IMP biosynthesis via de novo pathway in Oceanisphaera psychrotolerans

Class: Purine metabolism. Proteins placed by automatic annotation (unreviewed entries).

Sub-pathway: IMP from 5-formamido-1-(5-phospho-D-ribosyl)imidazole-4-carboxamide
Step 1 of 1: IMP cyclohydrolase (EC 3.5.4.10); phosphoribosylaminoimidazolecarboxamide formyltransferase (EC 2.1.2.3). Genes: purH (BFR47_00435, A0A1J4QFH3)
  IMP + H2O = 5-formamido-1-(5-phospho-D-ribosyl)imidazole-4-carboxamide [RHEA:18445]
  (6R)-10-formyltetrahydrofolate + 5-amino-1-(5-phospho-beta-D-ribosyl)imidazole-4-carboxamide = 5-formamido-1-(5-phospho-D-ribosyl)imidazole-4-carboxamide + (6S)-5,6,7,8-tetrahydrofolate [RHEA:22192]

Sub-pathway: N(1)-(5-phospho-D-ribosyl)glycinamide from 5-phospho-alpha-D-ribose 1-diphosphate
Step 2 of 2: phosphoribosylamine--glycine ligase (EC 6.3.4.13). Genes: purD (BFR47_00440, A0A1J4QFD9)
  5-phospho-beta-D-ribosylamine + glycine + ATP = N(1)-(5-phospho-beta-D-ribosyl)glycinamide + ADP + phosphate + H(+) [RHEA:17453]

Sub-pathway: N(2)-formyl-N(1)-(5-phospho-D-ribosyl)glycinamide from N(1)-(5-phospho-D-ribosyl)glycinamide (10-formyl THF route)
Step 1 of 1: phosphoribosylglycinamide formyltransferase 1 (EC 2.1.2.2). Genes: purN (BFR47_00105, A0A1J4QGT1)
  N(1)-(5-phospho-beta-D-ribosyl)glycinamide + (6R)-10-formyltetrahydrofolate = N(2)-formyl-N(1)-(5-phospho-beta-D-ribosyl)glycinamide + (6S)-5,6,7,8-tetrahydrofolate + H(+) [RHEA:15053]

Sub-pathway: 5-amino-1-(5-phospho-D-ribosyl)imidazole from N(2)-formyl-N(1)-(5-phospho-D-ribosyl)glycinamide
Step 2 of 2: phosphoribosylformylglycinamidine cyclo-ligase (EC 6.3.3.1). Genes: purM (BFR47_00100, A0A1J4QEC3)
  2-formamido-N(1)-(5-O-phospho-beta-D-ribosyl)acetamidine + ATP = 5-amino-1-(5-phospho-beta-D-ribosyl)imidazole + ADP + phosphate + H(+) [RHEA:23032]

Sub-pathway: 5-amino-1-(5-phospho-D-ribosyl)imidazole-4-carboxylate from 5-amino-1-(5-phospho-D-ribosyl)imidazole (N5-CAIR route)
Step 1 of 2: 5-(carboxyamino)imidazole ribonucleotide synthase (EC 6.3.4.18). Genes: purK (BFR47_11370, A0A1J4QJ75)
  5-amino-1-(5-phospho-beta-D-ribosyl)imidazole + hydrogencarbonate + ATP = 5-carboxyamino-1-(5-phospho-D-ribosyl)imidazole + ADP + phosphate + 2 H(+) [RHEA:19317]
Step 2 of 2: 5-(carboxyamino)imidazole ribonucleotide mutase (EC 5.4.99.18). Genes: purE (BFR47_11375, A0A1J4QJ61)
  5-carboxyamino-1-(5-phospho-D-ribosyl)imidazole + H(+) = 5-amino-1-(5-phospho-D-ribosyl)imidazole-4-carboxylate [RHEA:13193]

Sub-pathway: 5-amino-1-(5-phospho-D-ribosyl)imidazole-4-carboxamide from 5-amino-1-(5-phospho-D-ribosyl)imidazole-4-carboxylate
Step 1 of 2: phosphoribosylaminoimidazolesuccinocarboxamide synthase (EC 6.3.2.6). Genes: purC (BFR47_10160, A0A1J4QJR1)
  5-amino-1-(5-phospho-D-ribosyl)imidazole-4-carboxylate + L-aspartate + ATP = (2S)-2-[5-amino-1-(5-phospho-beta-D-ribosyl)imidazole-4-carboxamido]succinate + ADP + phosphate + 2 H(+) [RHEA:22628]
Step 2 of 2: adenylosuccinate lyase (EC 4.3.2.2). Genes: BFR47_16310 (A0A1J4QD89)
  (2S)-2-[5-amino-1-(5-phospho-beta-D-ribosyl)imidazole-4-carboxamido]succinate = 5-amino-1-(5-phospho-beta-D-ribosyl)imidazole-4-carboxamide + fumarate [RHEA:23920]
  N(6)-(1,2-dicarboxyethyl)-AMP = fumarate + AMP [RHEA:16853]

Sub-pathway: formate from 10-formyl-5,6,7,8-tetrahydrofolate
Step 1 of 1: formyltetrahydrofolate deformylase (EC 3.5.1.10). Genes: purU (BFR47_03075, A0A1J4QB48), purU (BFR47_15615, A0A1J4QFI2), purU (BFR47_02710, A0A1J4QGJ7)
  (6R)-10-formyltetrahydrofolate + H2O = (6S)-5,6,7,8-tetrahydrofolate + formate + H(+) [RHEA:19833]
